Target: WWOX
Organism: Homo sapiens
Evidence: text mining, prediction, high-throughput screens or automatic expansion of pathway diagrams; not curated as such by hand
Identifier: Q9NZC7
Protein name: WW domain-containing oxidoreductase

Text-mined or predicted regulation:
CDC42 (Cell division control protein 42 homolog) acts on WWOX [REACH; PMID 24520212]
CSK (Tyrosine-protein kinase CSK) acts on WWOX [Sparser; PMID 33946771]
CYP1B1 (Cytochrome P450 1B1) acts on WWOX [Sparser; PMID 24520212]
INSR (Insulin receptor) acts on WWOX [NetworKIN; PMID 17570479]
TGFB1 (Transforming growth factor beta-1 proprotein) acts on WWOX [REACH; PMID 27551439]
ESR1 (Estrogen receptor) regulates transcription of WWOX [HTRIdb, PAZAR, DoRothEA confidence D; PMID 18414489]
NFKB1 complex induces transcription of WWOX [ExTRI; PMID 19918364]
NFKB1+NFKB2 complex induces transcription of WWOX [ExTRI; PMID 19918364]
NFKB1+REL complex induces transcription of WWOX [ExTRI; PMID 19918364]
NFKB1+RELA complex induces transcription of WWOX [ExTRI; PMID 19918364]
NFKB1+RELB complex induces transcription of WWOX [ExTRI; PMID 19918364]
NFKB2 complex induces transcription of WWOX [ExTRI; PMID 19918364]
NFKB2+REL complex induces transcription of WWOX [ExTRI; PMID 19918364]
NFKB2+RELA complex induces transcription of WWOX [ExTRI; PMID 19918364]
NFKB2+RELB complex induces transcription of WWOX [ExTRI; PMID 19918364]
PRDM14 (PR domain zinc finger protein 14) regulates transcription of WWOX [PAZAR, DoRothEA confidence D; PMID 20953172]
REL complex induces transcription of WWOX [ExTRI; PMID 19918364]
RELA complex induces transcription of WWOX [ExTRI; PMID 19918364]
RELA+RELB complex induces transcription of WWOX [ExTRI; PMID 19918364]
RELB complex induces transcription of WWOX [ExTRI; PMID 19918364]
REL+RELA complex induces transcription of WWOX [ExTRI; PMID 19918364]
REL+RELB complex induces transcription of WWOX [ExTRI; PMID 19918364]
STAT1 (Signal transducer and activator of transcription 1-alpha/beta) regulates transcription of WWOX [PAZAR, DoRothEA confidence D; PMID 17558387]
TFAP2C (Transcription factor AP-2 gamma) induces transcription of WWOX [ExTRI, PAZAR, DoRothEA confidence D; PMID 15548692]
Transcription factors without a cited paper, each regulates transcription of WWOX: ARID3A, EPAS1, FOXA2, HHEX, HIF1A, MBD1, MITF, PAX6, PAX8, SIX2 [ReMap, DoRothEA confidence D]; BATF, BCL11A, CHD2, EBF1, IRF4, MEF2A, MEF2C, NFKB1, PAX5, POU2F2, SRF, TCF12 [ENCODE-distal]; CEBPA, CTCF, E2F4, EGR1, ETS1, FOS, FOXA1, FOXP1, GATA3, HNF4A, RUNX1, SOX2, TAL1 [PAZAR, DoRothEA confidence D]; JUND, SP1 [ENCODE-distal, ENCODE-proximal]; SPI1 [ENCODE-distal, PAZAR, DoRothEA confidence D]
Phosphorylation at Tyr33 by TNK2 [REACH; PMID 24520212]; TGFB1 [REACH; PMID 27551439]; ENTREP3 [REACH; PMID 24899407]; CDC42 [REACH; PMID 24520212]; WWOX [REACH; PMID 19918364]; CYP1B1 [Sparser; PMID 24520212]; CSK [Sparser; PMID 33946771]; INSR [KEA; PMID 17570479]
Phosphorylation at Tyr287 by CDC42 [REACH; PMID 24520212]